RNA biosynthesis > transcriptional regulation > MYB  transcription factor superfamily > transcription factor (GARP)
Solanum lycopersicum, MapMan bin assignment (PLAZA 5.0)

Identifier: 15.5.2.3
Parent bin: RNA biosynthesis > transcriptional regulation > MYB  transcription factor superfamily

Genes assigned to this bin (39):
GLK1, LOC101243626, LOC101243935, LOC101244920, LOC101245957, LOC101245990, LOC101251632, LOC101251768, LOC101255369, LOC101255580, LOC101255761, LOC101256236, LOC101257079, LOC101257428, LOC101257437, LOC101257914, LOC101259259, LOC101261766, LOC101261945, LOC101262095, LOC101262816, LOC101263023, LOC101263547, LOC101263818, LOC101265660,
LOC101267682, LOC104645796, Solyc02g080730.2, Solyc02g080740.3, Solyc02g090400.4, Solyc04g050070.3, Solyc04g079600.3, Solyc05g007890.4, Solyc06g051060.4, Solyc06g066340.4, Solyc08g076010.4, Solyc09g005030.3, Solyc09g005370.1, Solyc11g011770.3
